A KEGG organism pathway
Organism: Pengzhenrongella sicca (Prokaryotes > Bacteria > Actinomycetota > Pengzhenrongella)
The steps and any description are KEGG's general ones. This genome's genes are matched to them by orthology.

## Reaction sequence 1 (genes listed for only part of it)
1) GTP => 2,5-Diamino-6-(5-phospho-D-ribosylamino)pyrimidin-4(3H)-one. GTP + 4 H2O <=> Formate + 2,5-Diamino-6-(5-phospho-D-ribosylamino)pyrimidin-4(3H)-one + 2 Orthophosphate (R00425, EC 3.5.4.25). Catalysed by 3,4-dihydroxy 2-butanone 4-phosphate synthase / GTP cyclohydrolase II: ribB (J4E96_10345).
2) 2,5-Diamino-6-(5-phospho-D-ribosylamino)pyrimidin-4(3H)-one => 5-Amino-6-(5'-phosphoribosylamino)uracil. 2,5-Diamino-6-(5-phospho-D-ribosylamino)pyrimidin-4(3H)-one + H2O <=> 5-Amino-6-(5'-phosphoribosylamino)uracil + Ammonia (R03459, EC 3.5.4.26). Catalysed by diaminohydroxyphosphoribosylaminopyrimidine deaminase / 5-amino-6-(5-phosphoribosylamino)uracil reductase: ribD (J4E96_10335).
3) 5-Amino-6-(5'-phosphoribosylamino)uracil => 5-Amino-6-(5'-phospho-D-ribitylamino)uracil. 5-Amino-6-(5'-phospho-D-ribitylamino)uracil + NADP+ <=> 5-Amino-6-(5'-phosphoribosylamino)uracil + NADPH + H+ (R03458, EC 1.1.1.193). Catalysed by diaminohydroxyphosphoribosylaminopyrimidine deaminase / 5-amino-6-(5-phosphoribosylamino)uracil reductase: ribD.
4) 5-Amino-6-(5'-phospho-D-ribitylamino)uracil => 5-Amino-6-(1-D-ribitylamino)uracil. Reaction R07280. No gene is listed for this step.
5) New starting compound: D-Ribulose 5-phosphate => L-3,4-Dihydroxybutan-2-one 4-phosphate. D-Ribulose 5-phosphate <=> L-3,4-Dihydroxybutan-2-one 4-phosphate + Formate (R07281, EC 4.1.99.12). Catalysed by 3,4-dihydroxy 2-butanone 4-phosphate synthase / GTP cyclohydrolase II: ribB.
6) 5-Amino-6-(1-D-ribitylamino)uracil + L-3,4-Dihydroxybutan-2-one 4-phosphate => 6,7-Dimethyl-8-(D-ribityl)lumazine. 5-Amino-6-(1-D-ribitylamino)uracil + L-3,4-Dihydroxybutan-2-one 4-phosphate <=> 6,7-Dimethyl-8-(D-ribityl)lumazine + 2 H2O + Orthophosphate (R04457, EC 2.5.1.78). Catalysed by 6,7-dimethyl-8-ribityllumazine synthase: J4E96_10350.
7) 6,7-Dimethyl-8-(D-ribityl)lumazine => Riboflavin. 2 6,7-Dimethyl-8-(D-ribityl)lumazine <=> Riboflavin + 5-Amino-6-(1-D-ribitylamino)uracil (R00066, EC 2.5.1.9). Catalysed by riboflavin synthase: J4E96_10340.
8) Riboflavin => FMN. ATP + Riboflavin <=> ADP + FMN (R00549, EC 2.7.1.26). Catalysed by riboflavin kinase / FMN adenylyltransferase: J4E96_06365.
9) FMN => FAD. ATP + FMN <=> Diphosphate + FAD (R00161, EC 2.7.7.2). Catalysed by riboflavin kinase / FMN adenylyltransferase: J4E96_06365.

## Further reactions
FMN => Reduced FMN. Reduced FMN + NADP+ <=> FMN + NADPH + H+ (R05706, EC 1.5.1.38). Catalysed by FMN reductase: J4E96_11500.
Prenol => Dimethylallyl phosphate. Prenol + ATP <=> Dimethylallyl phosphate + ADP (R12897, EC 2.7.1.-). Catalysed by hydroxyethylthiazole kinase: thiM (J4E96_10825).

The pathway described above: Riboflavin metabolism - Pengzhenrongella sicca
KEGG pathway psic00740
Class: Metabolism > Metabolism of cofactors and vitamins
